Organism: Oryza nivara
Source: OnivaraCyc enzyme list, placed on PMN pathways by enzyme name (computationally predicted pathway/genome database)

Steps:
1. an octanoyl-[acp] + a [lipoyl-carrier protein]-L-lysine => a [lipoyl-carrier protein] N6-octanoyl-L-lysine + a soluble [acyl-carrier protein] + H+ (EC 2.3.1.181)
   enzyme: octanoyl transferase, encoded by ONIVA12G16440, ONIVA03G16480
2. 2 S-adenosyl-L-methionine + a [lipoyl-carrier protein] N6-octanoyl-L-lysine + an [Fe-S] cluster scaffold protein carrying a [4Fe-4S]+2 cluster + 6 H+ + 2 reduced ferredoxin [iron-sulfur] cluster => a [lipoyl-carrier protein]-N6-[(R)-dihydrolipoyl]-L-lysine + 2 5'-deoxyadenosine + 2 L-methionine + an [Fe-S] cluster scaffold protein + 2 S2- + 4 Fe2+ + 2 oxidized ferredoxin [iron-sulfur] cluster (EC 2.8.1.8)
   enzyme: lipoyl synthase, encoded by ONIVA05G23350, ONIVA08G06610, ONIVA01G36670

Genes (5): ONIVA12G16440, ONIVA03G16480, ONIVA05G23350, ONIVA08G06610, ONIVA01G36670

This is the pathway lipoate biosynthesis and incorporation I

Identifier: PWY0-501
Pathway class: Lipoate Biosynthesis and Salvage
Linked pathways: an octanoyl-[acp] -> palmitate biosynthesis II (bacteria and plants); an octanoyl-[acp] -> palmitate biosynthesis II (bacteria and plants)
Evidence in the reference record: experimental

Summary (from the reference record of this pathway):
In Arabidopsis, elements of the pathway for lipoate biosynthesis appear to be present in both chloroplasts and mitochondria [PMID 12062419]. Lipoate synthase is found in both of these organelles [PMID 9808738, 12062419]. There is also evidence that octanoyl-ACP is produced in spinach [PMID 1988450] and pea [PMID 10671542].
